IMP biosynthesis via de novo pathway in Lutimaribacter saemankumensis

Class: Purine metabolism. Proteins placed by automatic annotation (unreviewed entries).

Sub-pathway: IMP from 5-formamido-1-(5-phospho-D-ribosyl)imidazole-4-carboxamide
Step 1 of 1: IMP cyclohydrolase (EC 3.5.4.10); phosphoribosylaminoimidazolecarboxamide formyltransferase (EC 2.1.2.3). Genes: purH (SAMN05421850_10643, A0A1G8P181)
  IMP + H2O = 5-formamido-1-(5-phospho-D-ribosyl)imidazole-4-carboxamide [RHEA:18445]
  (6R)-10-formyltetrahydrofolate + 5-amino-1-(5-phospho-beta-D-ribosyl)imidazole-4-carboxamide = 5-formamido-1-(5-phospho-D-ribosyl)imidazole-4-carboxamide + (6S)-5,6,7,8-tetrahydrofolate [RHEA:22192]

Sub-pathway: N(1)-(5-phospho-D-ribosyl)glycinamide from 5-phospho-alpha-D-ribose 1-diphosphate
Step 1 of 2: amidophosphoribosyltransferase (EC 2.4.2.14). Genes: purF (SAMN05421850_101653, A0A1G8HUJ6)
  5-phospho-beta-D-ribosylamine + L-glutamate + diphosphate = 5-phospho-alpha-D-ribose 1-diphosphate + L-glutamine + H2O [RHEA:14905]
Step 2 of 2: phosphoribosylamine--glycine ligase (EC 6.3.4.13). Genes: purD (SAMN05421850_101835, A0A1G8IAN8)
  5-phospho-beta-D-ribosylamine + glycine + ATP = N(1)-(5-phospho-beta-D-ribosyl)glycinamide + ADP + phosphate + H(+) [RHEA:17453]

Sub-pathway: N(2)-formyl-N(1)-(5-phospho-D-ribosyl)glycinamide from N(1)-(5-phospho-D-ribosyl)glycinamide (10-formyl THF route)
Step 1 of 1: phosphoribosylglycinamide formyltransferase 1 (EC 2.1.2.2). Genes: purN (SAMN05421850_101288, A0A1G8GZL9)
  N(1)-(5-phospho-beta-D-ribosyl)glycinamide + (6R)-10-formyltetrahydrofolate = N(2)-formyl-N(1)-(5-phospho-beta-D-ribosyl)glycinamide + (6S)-5,6,7,8-tetrahydrofolate + H(+) [RHEA:15053]

Sub-pathway: 5-amino-1-(5-phospho-D-ribosyl)imidazole from N(2)-formyl-N(1)-(5-phospho-D-ribosyl)glycinamide
Step 1 of 2: phosphoribosylformylglycinamidine synthase (EC 6.3.5.3). Genes: purL (SAMN05421850_101216, A0A1G8GTK9), purS (SAMN05421850_101447, A0A1G8HC71)
  N(2)-formyl-N(1)-(5-phospho-beta-D-ribosyl)glycinamide + L-glutamine + ATP + H2O = 2-formamido-N(1)-(5-O-phospho-beta-D-ribosyl)acetamidine + L-glutamate + ADP + phosphate + H(+) [RHEA:17129]
Step 1 of 2: phosphoribosylformylglycinamidine synthase (EC 6.3.5.3); glutaminase (EC 3.5.1.2). Genes: purQ (SAMN05421850_101446, A0A1G8HC48)
  N(2)-formyl-N(1)-(5-phospho-beta-D-ribosyl)glycinamide + L-glutamine + ATP + H2O = 2-formamido-N(1)-(5-O-phospho-beta-D-ribosyl)acetamidine + L-glutamate + ADP + phosphate + H(+) [RHEA:17129]
  L-glutamine + H2O = L-glutamate + NH4(+) [RHEA:15889]
Step 2 of 2: phosphoribosylformylglycinamidine cyclo-ligase (EC 6.3.3.1). Genes: purM (SAMN05421850_101287, A0A1G8GZ88)
  2-formamido-N(1)-(5-O-phospho-beta-D-ribosyl)acetamidine + ATP = 5-amino-1-(5-phospho-beta-D-ribosyl)imidazole + ADP + phosphate + H(+) [RHEA:23032]

Sub-pathway: 5-amino-1-(5-phospho-D-ribosyl)imidazole-4-carboxylate from 5-amino-1-(5-phospho-D-ribosyl)imidazole (N5-CAIR route)
Step 1 of 2: 5-(carboxyamino)imidazole ribonucleotide synthase (EC 6.3.4.18). Genes: purK (SAMN05421850_10828, A0A1G8QNU6)
  5-amino-1-(5-phospho-beta-D-ribosyl)imidazole + hydrogencarbonate + ATP = 5-carboxyamino-1-(5-phospho-D-ribosyl)imidazole + ADP + phosphate + 2 H(+) [RHEA:19317]
Step 2 of 2: 5-(carboxyamino)imidazole ribonucleotide mutase (EC 5.4.99.18). Genes: purE (SAMN05421850_10829, A0A1G8QNR6)
  5-carboxyamino-1-(5-phospho-D-ribosyl)imidazole + H(+) = 5-amino-1-(5-phospho-D-ribosyl)imidazole-4-carboxylate [RHEA:13193]

Sub-pathway: 5-amino-1-(5-phospho-D-ribosyl)imidazole-4-carboxamide from 5-amino-1-(5-phospho-D-ribosyl)imidazole-4-carboxylate
Step 1 of 2: phosphoribosylaminoimidazolesuccinocarboxamide synthase (EC 6.3.2.6). Genes: purC (SAMN05421850_101448, A0A1G8HCF6)
  5-amino-1-(5-phospho-D-ribosyl)imidazole-4-carboxylate + L-aspartate + ATP = (2S)-2-[5-amino-1-(5-phospho-beta-D-ribosyl)imidazole-4-carboxamido]succinate + ADP + phosphate + 2 H(+) [RHEA:22628]
Step 2 of 2: adenylosuccinate lyase (EC 4.3.2.2). Genes: SAMN05421850_101607 (A0A1G8HQJ1)
  N(6)-(1,2-dicarboxyethyl)-AMP = fumarate + AMP [RHEA:16853]
  (2S)-2-[5-amino-1-(5-phospho-beta-D-ribosyl)imidazole-4-carboxamido]succinate = 5-amino-1-(5-phospho-beta-D-ribosyl)imidazole-4-carboxamide + fumarate [RHEA:23920]
